Organism: Orrella dioscoreae, genome GCF_900089455.2 (Betaproteobacteria); 16 of 16 orthologous groups of one pathway present.

- GltA, Citrate synthase (COG0372; EC 2.3.3.16): ODI_RS14530 (WP_067751733.1, 433 aa), ODI_RS14575 (WP_067751765.1, 403 aa), ODI_RS20770 (WP_067757212.1, 266 aa)
  oxaloacetate + acetyl-CoA + H2O = citrate + CoA + H(+)
- AcnA, Aconitase A (COG1048; EC 4.2.1.3): ODI_RS05465 (WP_067750524.1, 872 aa), ODI_RS14630 (WP_067751788.1, 902 aa)
  citrate = D-threo-isocitrate
- AcnB, Aconitase B (COG1049; EC 4.2.1.3): ODI_RS14605 (WP_067751779.1, 863 aa)
  citrate = D-threo-isocitrate
- Icd, Isocitrate dehydrogenase (COG0538; EC 1.1.1.42): ODI_RS05665 (WP_067750422.1, 418 aa)
  D-threo-isocitrate + NADP(+) = 2-oxoglutarate + CO2 + NADPH
- IcdM, Isocitrate dehydrogenase (COG2838; EC 1.1.1.42): ODI_RS05630 (WP_067750435.1, 742 aa)
  D-threo-isocitrate + NADP(+) = 2-oxoglutarate + CO2 + NADPH
- LeuB, Isocitrate dehydrogenase (COG0473; EC 1.1.1.42): ODI_RS02015 (WP_074046823.1, 356 aa), ODI_RS07420 (WP_067759782.1, 362 aa), ODI_RS13030 (WP_067758523.1, 358 aa), ODI_RS21295 (WP_067757478.1, 363 aa)
  D-threo-isocitrate + NADP(+) = 2-oxoglutarate + CO2 + NADPH
- SucA, 2-oxoglutarate dehydrogenase complex, dehydrogenase (E1) component (COG0567; EC 1.2.4.2): ODI_RS14515 (WP_067751724.1, 955 aa)
  N(6)-[(R)-lipoyl]-L-lysyl-[protein] + 2-oxoglutarate + H(+) = N(6)-[(R)-S(8)-succinyldihydrolipoyl]-L-lysyl-[protein] + CO2
- SucD, Succinyl-CoA synthetase, alpha subunit (COG0074; EC 6.2.1.5): ODI_RS10160 (WP_067759951.1, 293 aa)
  succinate + ATP + CoA = succinyl-CoA + ADP + phosphate
- SucC, Succinyl-CoA synthetase, beta subunit (COG0045; EC 6.2.1.5): ODI_RS10155 (WP_067759953.1, 386 aa)
  succinate + ATP + CoA = succinyl-CoA + ADP + phosphate
- SdhA, Succinate dehydrogenase, flavoprotein subunit (COG1053; EC 1.3.5.1): ODI_RS13395 (WP_082985216.1, 520 aa), ODI_RS14545 (WP_067751740.1, 592 aa)
  a quinone + succinate = fumarate + a quinol
- SdhB/FrdB, Succinate dehydrogenase, Fe-S protein subunit (COG0479; EC 1.3.5.1): ODI_RS14540 (WP_067751737.1, 238 aa)
  a quinone + succinate = fumarate + a quinol
- TtdA, Fumarate hydratase class I, N-terminal domain (COG1951; EC 4.2.1.2): ODI_RS05205 (WP_067755321.1, 507 aa), ODI_RS17490 (WP_067749932.1, 500 aa)
  (S)-malate = fumarate + H2O
- FumA, Fumarate hydratase class I, C-terminal domain (COG1838; EC 4.2.1.2): ODI_RS05205 (WP_067755321.1, 507 aa), ODI_RS17490 (WP_067749932.1, 500 aa)
  (S)-malate = fumarate + H2O
- FumC, Fumarase hydratase, class II (COG0114; EC 4.2.1.2): ODI_RS16320 (WP_067752155.1, 462 aa)
  (S)-malate = fumarate + H2O
- Mdh, Malate dehydrogenase (COG0039; EC 1.1.1.37): ODI_RS14565 (WP_067751759.1, 329 aa)
  (S)-malate + NAD(+) = oxaloacetate + NADH + H(+)
- AllD, Malate dehydrogenase (COG2055; EC 1.1.1.37): ODI_RS02410 (WP_067756613.1, 354 aa)
  (S)-malate + NAD(+) = oxaloacetate + NADH + H(+)

Pathway or system: TCA cycle.
